Glycogen biosynthesis in Catenulispora acidiphila DSM 44928

Class: Glycan biosynthesis. Proteins placed by automatic annotation (unreviewed entries).

Other members. Genes: Caci_3233 (C7Q6D4), glgB (Caci_3771, C7QD80)
